# Drug metabolism - cytochrome P450 - Ostrinia nubilalis (European corn borer)
KEGG pathway onu00982
Organism: Ostrinia nubilalis (European corn borer) (Eukaryotes > Animals > Insects > Lepidoptera)
Projected from a reference pathway through KEGG orthologs, so not all of it need apply to this organism.
Class: Metabolism > Xenobiotics biodegradation and metabolism

## Reactions
* Morphine (BAN) => Morphine-3-glucuronide. Morphine + UDP-glucuronate <=> Morphine-3-glucuronide + UDP (R08262, EC 2.4.1.17). Catalysed by glucuronosyltransferase: 135071709, 135072385, UGT46A2 (135072703), UGT39B1 (135075093), 135075560, 135078058, UGT44A1 (135078067), UGT42A1 (135078069), 135078309, Ugt2 (135080626), UGT47A1 (135080661), 135081610, 135081623, 135081633, 135081634, 135081635, 135081894, 135083206, 135083260, 135083268, 135083269, 135083270, 135083282, 135083299, 135083300, 135083403, 135083420, 135083463, 135083475, 135086087.
* Morphine (BAN) => Morphine-6-glucuronide. Morphine + UDP-glucuronate <=> Morphine-6-glucuronide + UDP (R08263, EC 2.4.1.17). Catalysed by glucuronosyltransferase: 135071709, 135072385, UGT46A2, UGT39B1, 135075560, 135078058, UGT44A1, UGT42A1, 135078309, Ugt2, UGT47A1, 135081610, 135081623, 135081633, 135081634, 135081635, 135081894, 135083206, 135083260, 135083268, 135083269, 135083270, 135083282, 135083299, 135083300, 135083403, 135083420, 135083463, 135083475, 135086087.
* Codeine (USP) => Codeine-6-glucuronide. UDP-glucuronate + Codeine <=> UDP + Codeine-6-glucuronide (R08261, EC 2.4.1.17). Catalysed by glucuronosyltransferase: 135071709, 135072385, UGT46A2, UGT39B1, 135075560, 135078058, UGT44A1, UGT42A1, 135078309, Ugt2, UGT47A1, 135081610, 135081623, 135081633, 135081634, 135081635, 135081894, 135083206, 135083260, 135083268, 135083269, 135083270, 135083282, 135083299, 135083300, 135083403, 135083420, 135083463, 135083475, 135086087.
* Aldophosphamide => 4-Glutathionyl cyclophosphamide. Aldophosphamide + Glutathione <=> 4-Glutathionyl cyclophosphamide + H2O (R08280, EC 2.5.1.18). Catalysed by glutathione S-transferase: 135072041, GSTt1 (135075299), 135075899, GSTd3 (135076774), GSTd2 (135076775), GSTd1 (135076854), gfzf (135076969), 135077622, GSTe6 (135079279), 135079615, 135079800, 135079859, 135081618, 135081619, 135081891, GSTe2 (135083688), GSTo3 (135086028), 135088601, 135088602, 135088603; prostaglandin-H2 D-isomerase / glutathione transferase: 135076475, 135076656, 135076805, 135076806, GstS1 (135079018), 135079019.
* Aldophosphamide => Alcophosphamide. Aldophosphamide + NADH + H+ <=> Alcophosphamide + NAD+ (R08281, EC 1.1.1.1). Catalysed by S-(hydroxymethyl)glutathione dehydrogenase / alcohol dehydrogenase: Fdh (135077237).
* 2-Phenyl-1,3-propanediol monocarbamate => 3-Carbamoyl-2-phenylpropionaldehyde. 2-Phenyl-1,3-propanediol monocarbamate + NAD+ <=> 3-Carbamoyl-2-phenylpropionaldehyde + NADH + H+ (R08306, EC 1.1.1.1). Catalysed by S-(hydroxymethyl)glutathione dehydrogenase / alcohol dehydrogenase: Fdh.
* 4-Hydroxy-5-phenyltetrahydro-1,3-oxazin-2-one => 5-Phenyl-1,3-oxazinane-2,4-dione. 4-Hydroxy-5-phenyltetrahydro-1,3-oxazin-2-one + NAD+ <=> 5-Phenyl-1,3-oxazinane-2,4-dione + NADH + H+ (R08310, EC 1.1.1.1). Catalysed by S-(hydroxymethyl)glutathione dehydrogenase / alcohol dehydrogenase: Fdh.
* Didemethylcitalopram => Citalopram aldehyde. Didemethylcitalopram + H2O + Oxygen <=> Citalopram aldehyde + Ammonia + Hydrogen peroxide (R08348, EC 1.4.3.4). Catalysed by monoamine oxidase: shps (135074565).
* Demethylcitalopram => Citalopram aldehyde. Demethylcitalopram + Oxygen + H2O <=> Citalopram aldehyde + Methylamine + Hydrogen peroxide (R08347, EC 1.4.3.4). Catalysed by monoamine oxidase: shps.
* Citalopram (USP/INN) => Citalopram aldehyde. Citalopram + Oxygen + H2O <=> Citalopram aldehyde + Dimethylamine + Hydrogen peroxide (R08346, EC 1.4.3.4). Catalysed by monoamine oxidase: shps.
